Gut microbiome atlas model msp_0807: Riboflavin metabolism
Organism: unclassified Clostridiales 4 (metagenomic species pangenome msp_0807)
3 reactions.
The model file names no subsystems; reactions are grouped by the subsystem or pathway that their identifiers have in BiGG, VMH, KEGG or MetaCyc, so a group may be only a fragment of its pathway.

1. ATP:riboflavin 5'-phosphotransferase, EC 2.7.1.26
   ATP + Riboflavin → ADP + FMN  (cytosol)

2. ATP:FMN adenylyltransferase, EC 2.7.7.2
   ATP + FMN → PPi + FAD  (cytosol)

3. pyrimidine phosphatase, EC 3.1.3.-
   H2O + 5-Amino-6--5-phosphoribitylaminouracil → Phosphate + H+ + 4--1-D-Ribitylamino-5-aminouracil  (cytosol)